Organism: Daucus carota
Source: MapMan bin assignment (PLAZA 5.0)

Genes assigned to this bin (3):
- DCAR_002527
- DCAR_023377
- DCAR_026969

MapMan bin: Protein biosynthesis > organelle machinery > plastidial ribosome > small ribosomal subunit proteome > component psRPS1
Identifier: 17.7.2.2.1
Parent bin: Protein biosynthesis > organelle machinery > plastidial ribosome > small ribosomal subunit proteome
